Phytohormone action > auxin > perception and signal transduction
Cucumis sativus, MapMan bin assignment (MapMan store resource 536)

Identifier: 11.2.2
Parent bin: Phytohormone action > auxin
Child terms with annotated genes: Phytohormone action > auxin > perception and signal transduction > substrate adaptor of regulatory SCF ubiquitin ligase (TIR1/AFB) (5); Phytohormone action > auxin > perception and signal transduction > transcriptional repressor (IAA/AUX) (29); Phytohormone action > auxin > perception and signal transduction > transcriptional co-repressor (TPL/TPR) (3); Phytohormone action > auxin > perception and signal transduction > signal mediator (ARF7/ARF19) (2)

Phytohormone action > auxin > perception and signal transduction > substrate adaptor of regulatory SCF ubiquitin ligase (TIR1/AFB) (5):
csav3_3g047830 csav3_3g047850 csav3_7g028700 csav3_3g027660 csav3_6g049730

Phytohormone action > auxin > perception and signal transduction > transcriptional repressor (IAA/AUX) (29):
csav3_7g033480 csav3_3g023550 csav3_3g012650 csav3_2g013720 csav3_3g026270 csav3_2g012400 csav3_5g004700 csav3_7g027600 csav3_2g004120 csav3_2g004130 csav3_3g028380 csav3_7g027610 csav3_3g046370 csav3_2g030510 csav3_2g013210 csav3_1g030930 csav3_3g048460 csav3_1g026650 csav3_2g032150 csav3_2g013230 csav3_3g026280 csav3_5g034610 csav3_3g012660 csav3_1g045520 csav3_2g008380
csav3_7g032960 csav3_1g021860 csav3_3g011620 csav3_6g044680

Phytohormone action > auxin > perception and signal transduction > transcriptional co-repressor (TPL/TPR) (3):
- csav3_2g003060
- csav3_2g006820
- csav3_4g001850

Phytohormone action > auxin > perception and signal transduction > signal mediator (ARF7/ARF19) (2):
csav3_2g001050, csav3_2g009030
